A KEGG organism pathway
Organism: Brevibacterium flavum (Prokaryotes > Bacteria > Actinomycetota > Corynebacterium)
Projected from a reference pathway through KEGG orthologs, so not all of it need apply to this organism.

Genes:
  C628_r15759: 16S ribosomal RNA [K01977]
  C628_r15761: 16S ribosomal RNA [K01977]
  C628_r15763: 16S ribosomal RNA [K01977]
  C628_r15765: 16S ribosomal RNA [K01977]
  C628_r15767: 16S ribosomal RNA [K01977]
  C628_r15769: 16S ribosomal RNA [K01977]
  C628_r15771: 23S ribosomal RNA [K01980]
  C628_r15773: 23S ribosomal RNA [K01980]
  C628_r15775: 23S ribosomal RNA [K01980]
  C628_r15777: 23S ribosomal RNA [K01980]
  C628_r15779: 23S ribosomal RNA [K01980]
  C628_r15781: 23S ribosomal RNA [K01980]
  C628_r15747: 5S ribosomal RNA [K01985]
  C628_r15749: 5S ribosomal RNA [K01985]
  C628_r15751: 5S ribosomal RNA [K01985]
  C628_r15753: 5S ribosomal RNA [K01985]
  C628_r15755: 5S ribosomal RNA [K01985]
  C628_r15757: 5S ribosomal RNA [K01985]
  rpsA (C628_07460): 30S ribosomal protein S1 [K02945]
  rpsB (C628_09780): 30S ribosomal protein S2 [K02967]
  rpsC (C628_03035): 30S ribosomal protein S3 [K02982]
  rpsD (C628_03265): 30S ribosomal protein S4 [K02986]
  rpsE (C628_03160): 30S ribosomal protein S5 [K02988]
  rpsF (C628_15030): 30S ribosomal protein S6 [K02990]
  C628_02905: 30S ribosomal protein S7 [K02992]
  rpsH (C628_03145): 30S ribosomal protein S8 [K02994]
  rpsI (C628_03350): 30S ribosomal protein S9 [K02996]
  rpsJ (C628_03000): 30S ribosomal protein S10 [K02946]
  C628_03260: 30S ribosomal protein S11 [K02948]
  rpsL (C628_02900): 30S ribosomal protein S12 [K02950]
  rpsM (C628_03255): 30S ribosomal protein S13 [K02952]
  rpsN (C628_04790): 30S ribosomal protein S14 [K02954]
  rpsO (C628_09520): 30S ribosomal protein S15 [K02956]
  rpsP (C628_09915): 30S ribosomal protein S16 [K02959]
  rpsQ (C628_03050): 30S ribosomal protein S17 [K02961]
  rpsR (C628_04785): 30S ribosomal protein S18 [K02963]
  rpsS (C628_03025): 30S ribosomal protein S19 [K02965]
  rpsT (C628_11350): 30S ribosomal protein S20 [K02968]
  rplA (C628_02820): 50S ribosomal protein L1 [K02863]
  rplB (C628_03020): 50S ribosomal protein L2 [K02886]
  rplC (C628_03005): 50S ribosomal protein L3 [K02906]
  rplD (C628_03010): 50S ribosomal protein L4 [K02926]
  rplE (C628_03075): 50S ribosomal protein L5 [K02931]
  rplF (C628_03150): 50S ribosomal protein L6 [K02933]
  rplI (C628_15020): 50S ribosomal protein L9 [K02939]
  rplJ (C628_02860): 50S ribosomal protein L10 [K02864]
  rplK (C628_02815): 50S ribosomal protein L11 [K02867]
  rplL (C628_02865): 50S ribosomal protein L7/L12 [K02935]
  rplM (C628_03345): 50S ribosomal protein L13 [K02871]
  rplN (C628_03065): 50S ribosomal protein L14 [K02874]
  rplO (C628_03170): 50S ribosomal protein L15 [K02876]
  rplP (C628_03040): 50S ribosomal protein L16 [K02878]
  rplQ (C628_03275): 50S ribosomal protein L17 [K02879]
  rplR (C628_03155): 50S ribosomal protein L18 [K02881]
  rplS (C628_09835): 50S ribosomal protein L19 [K02884]
  rplT (C628_07615): 50S ribosomal protein L20 [K02887]
  rplU (C628_11450): 50S ribosomal protein L21 [K02888]
  rplV (C628_03030): 50S ribosomal protein L22 [K02890]
  rplW (C628_03015): 50S ribosomal protein L23 [K02892]
  rplX (C628_03070): 50S ribosomal protein L24 [K02895]
  C628_05175: 50S ribosomal protein L25/general stress protein Ctc [K02897]
  rpmA (C628_11445): 50S ribosomal protein L27 [K02899]
  rpmB (C628_04800): 50S ribosomal protein L28 [K02902]
  C628_03045: 50S ribosomal protein L29 [K02904]
  rpmD (C628_03165): 50S ribosomal protein L30 [K02907]
  rpmE2 (C628_04815): 50S ribosomal protein L31 type B [K02909]
  rpmF (C628_04820): 50S ribosomal protein L32 [K02911]
  rpmG (C628_04795): 50S ribosomal protein L33 [K02913]
  rpmH (C628_15615): 50S ribosomal protein L34 [K02914]
  rpmI (C628_07610): 50S ribosomal protein L35 [K02916]
  rpmJ (C628_12535): 50S ribosomal protein L36 [K02919]

Name of this pathway: Ribosome - Brevibacterium flavum
KEGG pathway bfv03010
Class: Genetic Information Processing > Translation
